Pathway: Glycosphingolipid biosynthesis - globo and isoglobo series - Seriola lalandi dorsalis (Yellowtail amberjack)
KEGG pathway slal00603
Organism: Seriola lalandi dorsalis (Yellowtail amberjack) (Eukaryotes > Animals > Fishes > other Teleostei)
Derived from the reference map by orthology, which does not show that the pathway is active here.
Class: Metabolism > Glycan biosynthesis and metabolism

## Reactions
Lactosylceramide => iGb3-Cer. UDP-D-galactose + Lactosylceramide <=> UDP + iGb3-Cer (R11320, EC 2.4.1.87). Catalysed by alpha-1,3-galactosyltransferase 2: 111658256.
iGb4-Cer => (Gal)2 (GalNAc)2 (Glc)1 (Cer)1. UDP-N-acetyl-D-galactosamine + iGb4-Cer <=> UDP + G02977 (R11322, EC 2.4.1.88). Catalysed by globoside alpha-N-acetylgalactosaminyltransferase: 111645940, gbgt1 (111649580), 111659413, 111659436, 111670902.
Globotriaosylceramide => Lactosylceramide. H2O + Globotriaosylceramide <=> D-Galactose + Lactosylceramide (R05961, EC 3.2.1.22). Catalysed by alpha-galactosidase: gla (111648206).
Globoside => Globotriaosylceramide. H2O + Globoside <=> N-Acetyl-D-galactosamine + Globotriaosylceramide (R05963, EC 3.2.1.52). Catalysed by hexosaminidase: 111653965, hexb (111666815), hexa (111667026).
(Gal)4 (GalNAc)1 (Glc)1 (GlcNAc)1 (Cer)1 => (Gal)4 (GalNAc)1 (Glc)1 (GlcNAc)1 (LFuc)1 (Cer)1. GDP-L-fucose + G00103 <=> GDP + G00104 (R05904, EC 2.4.1.152). Catalysed by 4-galactosyl-N-acetylglucosaminide 3-alpha-L-fucosyltransferase: fut9a (111651020), 111656473, 111656503, 111656904, 111656933.
Galactosylgloboside => Monosialylgalactosylgloboside. CMP-N-acetylneuraminate + Galactosylgloboside <=> CMP + Monosialylgalactosylgloboside (R05967, EC 2.4.3.2). Catalysed by beta-galactoside alpha-2,3-sialyltransferase (sialyltransferase 4A): 111671475; beta-galactoside alpha-2,3-sialyltransferase (sialyltransferase 4B): st3gal2 (111651585).
Monosialylgalactosylgloboside => V3(NeuAc)2-Gb5Cer. Monosialylgalactosylgloboside + CMP-N-acetylneuraminate <=> V3(NeuAc)2-Gb5Cer + CMP (R13175, EC 2.4.3.8). Catalysed by alpha-N-acetylneuraminate alpha-2,8-sialyltransferase (sialyltransferase 8A): st8sia1 (111671912).
Globoside => Forssman antigen. UDP-N-acetyl-D-galactosamine + Globoside <=> UDP + Forssman antigen (R05965, EC 2.4.1.88). Catalysed by globoside alpha-N-acetylgalactosaminyltransferase: 111645940, gbgt1, 111659413, 111659436, 111670902.
Forssman antigen => Globoside. H2O + Forssman antigen <=> N-Acetyl-D-galactosamine + Globoside (R05966, EC 3.2.1.49). Catalysed by alpha-N-acetylgalactosaminidase: 111664120, 111672770.
